Transport, Outer Membrane Porin in Bradyrhizobium erythrophlei GAS138
Subsystem of EMBL GEMs Bradyrhizobium erythrophlei GAS138, a genome-scale metabolic model of Bradyrhizobium erythrophlei GAS138. It holds 97 reactions and 3 genes.
The model file names no subsystems; reactions are grouped by the subsystem or pathway that their identifiers have in BiGG, VMH, KEGG or MetaCyc, so a group may be only a fragment of its pathway.

reaction | equation | compartment | EC | gene rule | PMID
3 hydroxyphenylacetic acid transport via diffusion extracellular to periplasm | 3 Hydroxyphenylacetic acid [extracellular space] <=> 3 Hydroxyphenylacetic acid [periplasm] | several | - | - | -
Acetate transport via diffusion (extracellular to periplasm) | Acetate [extracellular space] <=> Acetate [periplasm] | several | - | WP_079605567.1 | -
Agmatine transport via diffusion (extracellular to periplasm) | Agmatine [extracellular space] <=> Agmatine [periplasm] | several | - | - | -
Alpha-ketoglutarate transport via diffusion (extracellular to periplasm) | 2-Oxoglutarate [extracellular space] <=> 2-Oxoglutarate [periplasm] | several | - | - | -
AMP transport via diffusion (extracellular to periplasm) | AMP [extracellular space] <=> AMP [periplasm] | several | - | - | -
L-arginine transport via diffusion (extracellular to periplasm) | L-Arginine [extracellular space] <=> L-Arginine [periplasm] | several | - | - | -
Arsenite transport via diffusion (extracellular to periplasm) | Arsenite [extracellular space] <=> Arsenite [periplasm] | several | - | - | -
L-aspartate transport via diffusion (extracellular to periplasm) | L-Aspartate [extracellular space] <=> L-Aspartate [periplasm] | several | - | - | -
Butanesulfonate transport via diffusion (extracellular to periplasm) | Butanesulfonate [extracellular space] <=> Butanesulfonate [periplasm] | several | - | WP_079605567.1 | -
Butyrate transport via diffusion (extracellular to periplasm) | Butyrate (n-C4:0) [extracellular space] <=> Butyrate (n-C4:0) [periplasm] | several | - | WP_079605567.1 | -
Calcium (Ca+2) transport via diffusion (extracellular to periplasm) | Calcium [extracellular space] <=> Calcium [periplasm] | several | 3.6.3.8 | WP_079605567.1 | -
Cadmium (Cd+2) transport via diffusion (extracellular to periplasm) | Cadmium [extracellular space] <=> Cadmium [periplasm] | several | - | WP_079605567.1 | -
Citrate transport via diffusion (extracellular to periplasm) | Citrate [extracellular space] <=> Citrate [periplasm] | several | - | - | -
Chloride (Cl-1) transport via diffusion (extracellular to periplasm) | Chloride [extracellular space] <=> Chloride [periplasm] | several | - | WP_079605567.1 | -
CMP transport via diffusion (extracellular to periplasm) | CMP [extracellular space] <=> CMP [periplasm] | several | - | - | -
CO2 transport via diffusion (extracellular to periplasm) | CO2 [extracellular space] <=> CO2 [periplasm] | several | - | WP_079605567.1 | -
Cobalt (Co+2) transport via diffusion (extracellular to periplasm) | Co2+ [extracellular space] <=> Co2+ [periplasm] | several | - | WP_079605567.1 | -
Copper (Cu+2) transport via diffusion (extracellular to periplasm) | Cu2+ [extracellular space] <=> Cu2+ [periplasm] | several | - | WP_079605567.1 | -
Copper (Cu+1) transport via diffusion (extracellular to periplasm) | Cu+ [extracellular space] <=> Cu+ [periplasm] | several | - | WP_079605567.1 | -
Cytidine transport via diffusion (extracellular to periplasm) | Cytidine [extracellular space] <=> Cytidine [periplasm] | several | - | - | -
D-Alanine transport via diffusion (extracellular to periplasm) | D-Alanine [extracellular space] <=> D-Alanine [periplasm] | several | - | - | -
DAMP transport via diffusion (extracellular to periplasm) | DAMP [extracellular space] <=> DAMP [periplasm] | several | - | - | -
Decanoate transport via diffusion (extracellular to periplasm) | Decanoate (n-C10:0) [extracellular space] <=> Decanoate (n-C10:0) [periplasm] | several | - | - | -
DCMP transport via diffusion (extracellular to periplasm) | DCMP [extracellular space] <=> DCMP [periplasm] | several | - | - | -
DGMP transport via diffusion (extracellular to periplasm) | DGMP [extracellular space] <=> DGMP [periplasm] | several | - | - | -
Deoxyguanosine transport via diffusion (extracellular to periplasm) | Deoxyguanosine [extracellular space] <=> Deoxyguanosine [periplasm] | several | - | - | -
D-lactate transport via diffusion (extracellular to periplasm) | D-Lactate [extracellular space] <=> D-Lactate [periplasm] | several | - | - | -
DTMP transport via diffusion (extracellular to periplasm) | DTMP [extracellular space] <=> DTMP [periplasm] | several | - | - | -
Ethanesulfonate transport via diffusion (extracellular to periplasm) | Ethanesulfonate [extracellular space] <=> Ethanesulfonate [periplasm] | several | - | WP_079605567.1 | -
Ethanol transport via diffusion (extracellular to periplasm) | Ethanol [extracellular space] <=> Ethanol [periplasm] | several | - | WP_079605567.1 | -
Iron (II) transport via diffusion (extracellular to periplasm) | Fe2+ [extracellular space] <=> Fe2+ [periplasm] | several | - | WP_079605567.1 | -
Iron (III) transport via diffusion (extracellular to periplasm) | Fe3+ [extracellular space] <=> Fe3+ [periplasm] | several | - | WP_079605567.1 | -
Formate transport via diffusion (extracellular to periplasm) | Formate [extracellular space] <=> Formate [periplasm] | several | - | WP_079605567.1 | -
D-fructose transport via diffusion (extracellular to periplasm) | D-Fructose [extracellular space] <=> D-Fructose [periplasm] | several | - | - | -
Fumarate transport via diffusion (extracellular to periplasm) | Fumarate [extracellular space] <=> Fumarate [periplasm] | several | - | - | -
Glycero-3-phosphocholine transport via diffusion (extracellular to periplasm) | Sn-Glycero-3-phosphocholine [extracellular space] <=> Sn-Glycero-3-phosphocholine [periplasm] | several | - | - | -
Glycero-3-phospho-1-inositol transport via diffusion (extracellular to periplasm) | Sn-Glycero-3-phospho-1-inositol [extracellular space] <=> Sn-Glycero-3-phospho-1-inositol [periplasm] | several | - | - | -
Glycerophosphserine transport via diffusion (extracellular to periplasm) | Glycerophosphoserine [extracellular space] <=> Glycerophosphoserine [periplasm] | several | - | - | -
D-galactonate transport via diffusion (extracellular to periplasm) | D-Galactonate [extracellular space] <=> D-Galactonate [periplasm] | several | - | - | -
D-galacturonate transport via diffusion (extracellular to periplasm) | D-Galacturonate [extracellular space] <=> D-Galacturonate [periplasm] | several | - | WP_079605567.1 | -
Glucose transport via diffusion (extracellular to periplasm) | D-Glucose [extracellular space] <=> D-Glucose [periplasm] | several | - | - | -
D-glucuronat transport via diffusion (extracellular to periplasm) | D-Glucuronate [extracellular space] <=> D-Glucuronate [periplasm] | several | - | WP_079605567.1 | -
Glycine betaine transport via diffusion (extracellular to periplasm) | Glycine betaine [extracellular space] <=> Glycine betaine [periplasm] | several | - | - | -
Glycerol-2-phosphate transport via diffusion (extracellular to periplasm) | Glycerol 2-phosphate [extracellular space] <=> Glycerol 2-phosphate [periplasm] | several | - | - | -
Glycerol transport via diffusion (extracellular to periplasm) | Glycerol [extracellular space] <=> Glycerol [periplasm] | several | - | WP_079605567.1 | -
Glycine transport via diffusion (extracellular to periplasm) | Glycine [extracellular space] <=> Glycine [periplasm] | several | - | - | -
GMP transport via diffusion (extracellular to periplasm) | GMP [extracellular space] <=> GMP [periplasm] | several | - | - | -
Glutathione transport via diffusion (extracellular to periplasm) | Reduced glutathione [extracellular space] <=> Reduced glutathione [periplasm] | several | - | - | -
H2O transport via diffusion (extracellular to periplasm) | H2O [extracellular space] <=> H2O [periplasm] | several | - | WP_079599666.1 or WP_079605567.1 or WP_079606902.1 (can also be spontaneous) | -
Hydrogen transport via diffusion (extracellular to periplasm) | H2 [extracellular space] <=> H2 [periplasm] | several | - | WP_079605567.1 | -
L-histidine transport via diffusion (extracellular to periplasm) | L-Histidine [extracellular space] <=> L-Histidine [periplasm] | several | - | - | -
Proton transport via diffusion (extracellular to periplasm) | H+ [extracellular space] <=> H+ [periplasm] | several | - | WP_079605567.1 | -
Hypoxanthine transport via diffusion (extracellular to periplasm) | Hypoxanthine [extracellular space] <=> Hypoxanthine [periplasm] | several | - | WP_079605567.1 | -
Citrate transport via diffusion extracellular to periplasm | Isocitrate [extracellular space] <=> Isocitrate [periplasm] | several | - | - | -
L-isoleucine transport via diffusion (extracellular to periplasm) | L-Isoleucine [extracellular space] <=> L-Isoleucine [periplasm] | several | - | WP_079605567.1 | -
IMP transport via diffusion (extracellular to periplasm) | IMP [extracellular space] <=> IMP [periplasm] | several | - | - | -
Isethionate transport via diffusion (extracellular to periplasm) | Isethionic acid [extracellular space] <=> Isethionic acid [periplasm] | several | - | WP_079605567.1 | -
Potassium transport via diffusion (extracellular to periplasm) | Potassium [extracellular space] <=> Potassium [periplasm] | several | - | WP_079605567.1 | -
L-leucine transport via diffusion (extracellular to periplasm) | L-Leucine [extracellular space] <=> L-Leucine [periplasm] | several | - | WP_079605567.1 | -
L-lactate transport via diffusion (extracellular to periplasm) | L-Lactate [extracellular space] <=> L-Lactate [periplasm] | several | - | - | -
L-lysine transport via diffusion (extracellular to periplasm) | L-Lysine [extracellular space] <=> L-Lysine [periplasm] | several | - | WP_079605567.1 | -
D-Malate transport via diffusion (extracellular to periplasm) | D-Malate [extracellular space] <=> D-Malate [periplasm] | several | - | - | -
Methanol transport via diffusion (extracellular to periplasm) | Methanol [extracellular space] <=> Methanol [periplasm] | several | - | WP_079605567.1 | -
L-methionine transport via diffusion (extracellular to periplasm) | L-Methionine [extracellular space] <=> L-Methionine [periplasm] | several | - | - | -
Magnesium (Mg+2) transport via diffusion (extracellular to periplasm) | Magnesium [extracellular space] <=> Magnesium [periplasm] | several | - | WP_079605567.1 | -
Manganese (Mn+2) transport via diffusion (extracellular to periplasm) | Mn2+ [extracellular space] <=> Mn2+ [periplasm] | several | - | WP_079605567.1 | -
Molybdate transport via diffusion (extracellular to periplasm) | Molybdate [extracellular space] <=> Molybdate [periplasm] | several | - | WP_079605567.1 | -
Methanesulfonate transport via diffusion (extracellular to periplasm) | Methanesulfonate [extracellular space] <=> Methanesulfonate [periplasm] | several | - | WP_079605567.1 | -
Sodium transport via diffusion (extracellular to periplasm) | Sodium [extracellular space] <=> Sodium [periplasm] | several | - | WP_079605567.1 | -
Ammonia transport via diffusion (extracellular to periplasm) | Ammonium [extracellular space] <=> Ammonium [periplasm] | several | - | WP_079605567.1 (can also be spontaneous) | -
Nickel transport via diffusion (extracellular to periplasm) | Nickel [extracellular space] <=> Nickel [periplasm] | several | - | WP_079605567.1 | -
Nitrite transport via diffusion (extracellular to periplasm) | Nitrite [extracellular space] <=> Nitrite [periplasm] | several | - | WP_079605567.1 | -
Nitrate transport via diffusion (extracellular to periplasm) | Nitrate [extracellular space] <=> Nitrate [periplasm] | several | - | WP_079605567.1 | -
Oxaloacetate transport via diffusion extracellular to periplasm | Oxaloacetate [extracellular space] <=> Oxaloacetate [periplasm] | several | 5.3.2.2 | - | -
Octanoate transport via diffusion (extracellular to periplasm) | Octanoate (n-C8:0) [extracellular space] <=> Octanoate (n-C8:0) [periplasm] | several | - | - | -
Orotate transport via diffusion (extracellular to periplasm) | Orotate [extracellular space] <=> Orotate [periplasm] | several | - | - | -
L-phenylalanine transport via diffusion (extracellular to periplasm) | L-Phenylalanine [extracellular space] <=> L-Phenylalanine [periplasm] | several | - | - | -
Phosphate transport via diffusion (extracellular to periplasm) | Phosphate [extracellular space] <=> Phosphate [periplasm] | several | - | WP_079605567.1 | -
Propionate transport via diffusion | Propionate (n-C3:0) [extracellular space] <=> Propionate (n-C3:0) [periplasm] | several | - | WP_079605567.1 | -
L-Prolinylglycine transport via diffusion (extracellular to periplasm) | L-Prolinylglycine [extracellular space] <=> L-Prolinylglycine [periplasm] | several | - | - | -
Pyruvate transport via diffusion (extracellular to periplasm) | Pyruvate [extracellular space] <=> Pyruvate [periplasm] | several | - | WP_079605567.1 | -
Ribose transport via diffusion (extracellular to periplasm) | D-Ribose [extracellular space] <=> D-Ribose [periplasm] | several | - | - | -
Shikimate transport via diffusion (extracellular to periplasm) | Shikimate [extracellular space] <=> Shikimate [periplasm] | several | - | - | -
Sulfite transport via diffusion (extracellular to periplasm) | Sulfite [extracellular space] <=> Sulfite [periplasm] | several | - | WP_079605567.1 | -
Sulfate transport via diffusion (extracellular to periplasm) | Sulfate [extracellular space] <=> Sulfate [periplasm] | several | - | WP_079605567.1 | -
Sulfoaceate transport via diffusion (extracellular to periplasm) | Sulfoacetate [extracellular space] <=> Sulfoacetate [periplasm] | several | - | WP_079605567.1 | -
D-tartrate transport via diffusion (extracellular to periplasm) | D-tartrate [extracellular space] <=> D-tartrate [periplasm] | several | - | - | -
Taurine transport via diffusion (extracellular to periplasm) | Taurine [extracellular space] <=> Taurine [periplasm] | several | - | WP_079605567.1 | -
Thymidine transport via diffusion (extracellular to periplasm) | Thymidine [extracellular space] <=> Thymidine [periplasm] | several | - | - | -
L-threonine transport via diffusion (extracellular to periplasm) | L-Threonine [extracellular space] <=> L-Threonine [periplasm] | several | - | - | -
Thiosulfate transport via diffusion (extracellular to periplasm) | Thiosulfate [extracellular space] <=> Thiosulfate [periplasm] | several | - | WP_079605567.1 | -
UMP transport via diffusion (extracellular to periplasm) | UMP [extracellular space] <=> UMP [periplasm] | several | - | - | -
Urea transport via diffusion (extracellular to periplasm) | Urea [extracellular space] <=> Urea [periplasm] | several | - | - | -
L-valine transport via diffusion (extracellular to periplasm) | L-Valine [extracellular space] <=> L-Valine [periplasm] | several | - | WP_079605567.1 | -
XMP transport via diffusion (extracellular to periplasm) | Xanthosine 5'-phosphate [extracellular space] <=> Xanthosine 5'-phosphate [periplasm] | several | - | - | -
Xanthosine transport via diffusion (extracellular to periplasm) | Xanthosine [extracellular space] <=> Xanthosine [periplasm] | several | - | - | -
Zinc (Zn+2) transport via diffusion (extracellular to periplasm) | Zinc [extracellular space] <=> Zinc [periplasm] | several | - | WP_079605567.1 | -